Fatty acid biosynthesis in unclassified Rhodospirillales (metagenomic species pangenome msp_0718)
Subsystem of Gut microbiome atlas model msp_0718, a genome-scale metabolic model of unclassified Rhodospirillales (metagenomic species pangenome msp_0718). It holds 41 reactions.
The model file names no subsystems; reactions are grouped by the subsystem or pathway that their identifiers have in BiGG, VMH, KEGG or MetaCyc, so a group may be only a fragment of its pathway.

1. Acetyl-CoA:carbon-dioxide ligase (ADP-forming), EC 6.4.1.2
   ATP + Acetyl-CoA + H2CO3 <=> ADP + Phosphate + H+ + Malonyl-CoA  (cytosol)

2. malonyl-ACP:[acyl-carrier-protein] transferase, EC 2.3.1.0, 2.3.1.39, 2.3.1.85, 2.3.1.86
   Malonyl-CoA + ACP <=> CoA + Malonyl-acyl-carrierprotein-  (cytosol)

3. Octanoyl-[acyl-carrier protein]:malonyl-[acyl-carrier-protein], EC 2.3.1.41, 2.3.1.85, 2.3.1.86, 2.3.1.179, 2.3.1.180
   H+ + Octanoyl-ACP + Malonyl-acyl-carrierprotein- => CO2 + 3-oxodecanoyl-acp + ACP  (cytosol)

4. (3R)-3-Hydroxydecanoyl-[acyl-carrier-protein]:NADP+ oxidoreductase, EC 1.1.1.100, 2.3.1.85, 2.3.1.86
   NADPH + H+ + 3-oxodecanoyl-acp => NADP + (R)-3-Hydroxydecanoyl-[acyl-carrier protein]  (cytosol)

5. (3R)-3-Hydroxybutanoyl-[acyl-carrier-protein] hydro-lyase, EC 2.3.1.85, 2.3.1.86, 4.2.1.58, 4.2.1.60, 4.2.1.61
   (R)-3-Hydroxydecanoyl-[acyl-carrier protein] <=> H2O + (2E)-Decenoyl-[acp]  (cytosol)

6. Decanoyl-[acyl-carrier protein]:malonyl-CoA, EC 1.3.1.9, 2.3.1.86
   NADH + H+ + (2E)-Decenoyl-[acp] => NAD + Decanoyl-ACP  (cytosol)

7. Decanoyl-[acyl-carrier protein]:malonyl-[acyl-carrier-protein], EC 2.3.1.41, 2.3.1.85, 2.3.1.86, 2.3.1.179, 2.3.1.180
   H+ + Decanoyl-ACP + Malonyl-acyl-carrierprotein- => CO2 + 3-oxododecanoyl-acp + ACP  (cytosol)

8. (3R)-3-Hydroxydodecanoyl-[acyl-carrier-protein]:NADP+ oxidoreductase, EC 1.1.1.100, 2.3.1.85, 2.3.1.86
   NADPH + H+ + 3-oxododecanoyl-acp => NADP + D-3-Hydroxydodecanoyl-[acp]  (cytosol)

9. (3R)-3-Hydroxybutanoyl-[acyl-carrier-protein] hydro-lyase, EC 2.3.1.85, 2.3.1.86, 4.2.1.58, 4.2.1.60, 4.2.1.61
   D-3-Hydroxydodecanoyl-[acp] <=> H2O + (2E)-Dodecenoyl-[acp]  (cytosol)

10. Dodecanoyl-[acyl-carrier protein]:malonyl-CoA, EC 1.3.1.9, 2.3.1.86
   NADH + H+ + (2E)-Dodecenoyl-[acp] => NAD + Dodecanoyl-ACP  (cytosol)

11. dodecanoyl-[acyl-carrier-protein]:malonyl-[acyl-carrier-protein], EC 2.3.1.41, 2.3.1.85, 2.3.1.86, 2.3.1.179, 2.3.1.180
   H+ + Dodecanoyl-ACP + Malonyl-acyl-carrierprotein- => CO2 + 3-oxotetradecanoyl-acp + ACP  (cytosol)

12. (3R)-3-Hydroxytetradecanoyl-[acyl-carrier-protein]:NADP+, EC 1.1.1.100, 2.3.1.85, 2.3.1.86
   NADPH + H+ + 3-oxotetradecanoyl-acp => NADP + HMA  (cytosol)

13. (3R)-3-Hydroxypalmitoyl-[acyl-carrier-protein] hydro-lyase, EC 2.3.1.85, 2.3.1.86, 4.2.1.61
   HMA <=> H2O + (2E)-Tetradecenoyl-[acp]  (cytosol)

14. Tetradecanoyl-[acyl-carrier protein]:malonyl-CoA, EC 1.3.1.9, 2.3.1.86
   NADH + H+ + (2E)-Tetradecenoyl-[acp] => NAD + Myristoyl-ACP  (cytosol)

15. Tetradecanoyl-[acyl-carrier protein]:malonyl-[acyl-carrier-protein], EC 2.3.1.41, 2.3.1.85, 2.3.1.86, 2.3.1.179, 2.3.1.180
   H+ + Myristoyl-ACP + Malonyl-acyl-carrierprotein- => CO2 + 3-oxohexadecanoyl-acp + ACP  (cytosol)

16. (3R)-3-Hydroxypalmitoyl-[acyl-carrier-protein]:NADP+ oxidoreductase, EC 1.1.1.100, 2.3.1.85, 2.3.1.86
   NADPH + H+ + 3-oxohexadecanoyl-acp => NADP + R-3-hydroxypalmitoyl-acyl-carrierprotein-  (cytosol)

17. (3R)-3-Hydroxypalmitoyl-[acyl-carrier-protein] hydro-lyase, EC 2.3.1.85, 2.3.1.86, 4.2.1.61
   R-3-hydroxypalmitoyl-acyl-carrierprotein- <=> H2O + (2E)-Hexadecenoyl-[acp]  (cytosol)

18. Hexadecanoyl-[acyl-carrier protein]:malonyl-CoA, EC 1.3.1.9, 2.3.1.86
   NADH + H+ + (2E)-Hexadecenoyl-[acp] => NAD + hexadecanoyl-acp  (cytosol)

19. Hexadecanoyl-[acyl-carrier protein:malonyl-CoA, EC 1.3.1.10, 2.3.1.85
   NADPH + H+ + (2E)-Hexadecenoyl-[acp] => NADP + hexadecanoyl-acp  (cytosol)

20. Tetradecanoyl-[acyl-carrier protein]:malonyl-CoA, EC 1.3.1.10, 2.3.1.85
   NADPH + H+ + (2E)-Tetradecenoyl-[acp] => NADP + Myristoyl-ACP  (cytosol)

21. Dodecanoyl-[acyl-carrier protein]: malonyl-CoA, EC 1.3.1.10, 2.3.1.85
   NADPH + H+ + (2E)-Dodecenoyl-[acp] => NADP + Dodecanoyl-ACP  (cytosol)

22. Decanoyl-[acyl-carrier protein]:malonyl-CoA, EC 1.3.1.10, 2.3.1.85
   NADPH + H+ + (2E)-Decenoyl-[acp] => NADP + Decanoyl-ACP  (cytosol)

23. butyryl-[acyl-carrier protein]:malonyl-[acyl-carrier-protein], EC 2.3.1.41, 2.3.1.85, 2.3.1.86, 2.3.1.179, 2.3.1.180
   H+ + Butyryl-ACP + Malonyl-acyl-carrierprotein- => CO2 + 3-Oxohexanoyl-[acp] + ACP  (cytosol)

24. (3R)-3-Hydroxyhexanoyl-[acyl-carrier-protein]:NADP+ oxidoreductase, EC 1.1.1.100, 2.3.1.85, 2.3.1.86
   NADPH + H+ + 3-Oxohexanoyl-[acp] => NADP + D-3-Hydroxyhexanoyl-[acp]  (cytosol)

25. (3R)-3-Hydroxybutanoyl-[acyl-carrier-protein] hydro-lyase, EC 2.3.1.85, 2.3.1.86, 4.2.1.58
   D-3-Hydroxyhexanoyl-[acp] <=> H2O + (2E)-Hexenoyl-[acp]  (cytosol)

26. Hexanoyl-[acyl-carrier protein]:malonyl-CoA, EC 1.3.1.9, 2.3.1.86
   NADH + H+ + (2E)-Hexenoyl-[acp] => NAD + Hexanoyl-ACP  (cytosol)

27. hexanoyl-[acyl-carrier protein]:malonyl-[acyl-carrier-protein], EC 2.3.1.41, 2.3.1.85, 2.3.1.86, 2.3.1.179, 2.3.1.180
   H+ + Hexanoyl-ACP + Malonyl-acyl-carrierprotein- => CO2 + 3-oxooctanoyl-acp + ACP  (cytosol)

28. (3R)-3-Hydroxyoctanoyl-[acyl-carrier-protein]:NADP+ oxidoreductase, EC 1.1.1.100, 2.3.1.85, 2.3.1.86
   NADPH + H+ + 3-oxooctanoyl-acp => NADP + (R)-3-Hydroxyoctanoyl-[acyl-carrier protein]  (cytosol)

29. (3R)-3-Hydroxybutanoyl-[acyl-carrier-protein] hydro-lyase, EC 2.3.1.85, 2.3.1.86, 4.2.1.58, 4.2.1.59, 4.2.1.61
   (R)-3-Hydroxyoctanoyl-[acyl-carrier protein] <=> H2O + (2E)-Octenoyl-[acp]  (cytosol)

30. Octanoyl-[acyl-carrier protein]:malonyl-CoA, EC 1.3.1.9, 2.3.1.86
   NADH + H+ + (2E)-Octenoyl-[acp] => NAD + Octanoyl-ACP  (cytosol)

31. Octanoyl-[acyl-carrier protein]:malonyl-CoA, EC 1.3.1.10, 2.3.1.85
   NADPH + H+ + (2E)-Octenoyl-[acp] => NADP + Octanoyl-ACP  (cytosol)

32. Hexanoyl-[acyl-carrier protein]:oxoacyl- and enoyl-reducing and, EC 1.3.1.10, 2.3.1.85
   NADPH + H+ + (2E)-Hexenoyl-[acp] => NADP + Hexanoyl-ACP  (cytosol)

33. Acyl-[acyl-carrier-protein]:malonyl-[acyl-carrier-protein], EC 2.3.1.41, 2.3.1.85, 2.3.1.86, 2.3.1.179, 2.3.1.180
   H+ + Malonyl-acyl-carrierprotein- + Acetyl-ACP => CO2 + Acetoacetyl-ACP + ACP  (cytosol)

34. (3R)-3-Hydroxybutanoyl-[acyl-carrier protein]:NADP+ oxidoreductase, EC 1.1.1.100, 2.3.1.85, 2.3.1.86
   NADP + (R)-3-Hydroxybutanoyl-[acyl-carrier protein] <=> NADPH + H+ + Acetoacetyl-ACP  (cytosol)

35. Palmitate:CoA ligase (AMP-forming), EC 6.2.1.3
   ATP + CoA + H+ + Palmitate => PPi + AMP + Palmitoyl-CoA  (cytosol)

36. (3R)-3-Hydroxybutanoyl-[acyl-carrier-protein] hydro-lyase, EC 4.2.1.58
   (R)-3-Hydroxybutanoyl-[acyl-carrier protein] <=> H2O + But-2-enoyl-[acyl-carrier protein]  (cytosol)

37. Butyryl-[acyl-carrier protein]:malonyl-CoA, EC 1.3.1.9, 2.3.1.86
   NADH + H+ + But-2-enoyl-[acyl-carrier protein] => NAD + Butyryl-ACP  (cytosol)

38. Butyryl-[acyl-carrier protein]:malonyl-CoA, EC 1.3.1.10
   NADPH + H+ + But-2-enoyl-[acyl-carrier protein] => NADP + Butyryl-ACP  (cytosol)

39. 3oxoacyl-acp reductase (c18:0), EC 1.1.1.100
   NADPH + H+ + 3-Oxostearoyl-[acp] => NADP + 3-Hydroxystearoyl-[acp]  (cytosol)

40. 3hydroxyacyl-acp dehydratase (c18:0), EC 4.2.1.-
   H2O + (2E)-Octadecenoyl-[acp] => 3-Hydroxystearoyl-[acp]  (cytosol)

41. rxn07579, EC 1.3.1.-
   NADH + H+ + (2E)-Octadecenoyl-[acp] => NAD + Stearoyl-[acyl-carrier protein]  (cytosol)